Tetrahydrofolate biosynthesis in Streptomyces carminius

Class: Cofactor biosynthesis. Proteins placed by automatic annotation (unreviewed entries).

Sub-pathway: 2-amino-4-hydroxy-6-hydroxymethyl-7,8-dihydropteridine diphosphate from 7,8-dihydroneopterin triphosphate
Step 3 of 4: dihydroneopterin aldolase (EC 4.1.2.25). Genes: folB (CUT44_17410, A0A2M8LWH6)
  7,8-dihydroneopterin = 6-hydroxymethyl-7,8-dihydropterin + glycolaldehyde [RHEA:10540]
Step 4 of 4: 2-amino-4-hydroxy-6-hydroxymethyldihydropteridine diphosphokinase (EC 2.7.6.3). Genes: folK (CUT44_17405, A0A2M8LWJ7)
  6-hydroxymethyl-7,8-dihydropterin + ATP = (7,8-dihydropterin-6-yl)methyl diphosphate + AMP + H(+) [RHEA:11412]

Sub-pathway: 7,8-dihydrofolate from 2-amino-4-hydroxy-6-hydroxymethyl-7,8-dihydropteridine diphosphate and 4-aminobenzoate
Step 1 of 2: dihydropteroate synthase (EC 2.5.1.15). Genes: folP (CUT44_17420, A0A2M8LWI1)
  (7,8-dihydropterin-6-yl)methyl diphosphate + 4-aminobenzoate = 7,8-dihydropteroate + diphosphate [RHEA:19949]

Not placed at a step:
Other members. Genes: folP (CUT44_20765, A0A2M8LW77)
